# LPL
Organism: Macaca mulatta

Receptors in cell-cell communication lists:
GPIHBP1: listed by ConnectomeDB2025; inferred from the human pair; PMID 17403372
LRP1: listed by ConnectomeDB2025; inferred from the human pair; PMID 1281473, 7510694, 7989348
LRP2: listed by ConnectomeDB2025; inferred from the human pair; PMID 7686151
VLDLR: listed by ConnectomeDB2025; inferred from the human pair; PMID 7592875